Pathway: Bile secretion - Mirounga angustirostris (Northern elephant seal)
KEGG pathway mano04976
Organism: Mirounga angustirostris (Northern elephant seal) (Eukaryotes > Animals > Mammals > Carnivora)
Genes are placed on KEGG's reference pathway by orthology. The organism may not use every step.
Only part of this genome's gene assignments is listed here.
Class: Organismal Systems > Digestive system

Bile is a vital secretion, essential for digestion and absorption of fats and fat-soluble vitamins in the small intestine. Moreover, bile is an important route of elimination for excess cholesterol and many waste product, bilirubin, drugs and toxic compounds. Bile secretion depends on the function of membrane transport systems in hepatocytes and cholangiocytes and on the structural and functional integrity of the biliary tree. The hepatocytes generate the so-called primary bile in their canaliculi. Cholangiocytes modify the canalicular bile by secretory and reabsorptive processes as bile passes through the bile ducts. The main solutes in bile are bile acids, which stimulate bile secretion osmotically, as well as facilitate the intestinal absorption of dietary lipids by their detergent properties. Bile acids are also important signalling molecules. Through the activation of nuclear receptors, they regulate their own synthesis and transport rates.

Interactions and regulation (reference wiring, genes placed by orthology):
* Cholic acid/Chenodeoxycholate/Taurocholate binds NR1H4.
* NR1H4 binds RXRA.
* NR1H4 induces expression of NR0B2.
* NR0B2 represses expression of 123858207 [CYP7A1], 123839854 [SLCO1B] and SLC10A1.
* NR1H4 induces expression of ABCB4 and SLC51A.
* ADCY1 group (ADCY1, ADCY2, ADCY3, ADCY4, ADCY5, ADCY6, ADCY7, ADCY8, ADCY9) activates 3',5'-Cyclic AMP.
* 3',5'-Cyclic AMP activates PRKACA/PRKACB.
* PRKACA/PRKACB activates CFTR.

Genes:
* HMGCR (123859085): hydroxymethylglutaryl-CoA reductase (NADPH) [K00021; EC 1.1.1.34]
* 123858207: cholesterol 7alpha-monooxygenase [K00489; EC 1.14.14.23]
* 123838279: UDP-glucuronosyltransferase 1A1 isoform X1 [K00699; EC 2.4.1.17]
* 123841370: UDP-glucuronosyltransferase 2B31-like [K00699; EC 2.4.1.17]
* 123847624: UDP-glucuronosyltransferase 2A2 isoform X1 [K00699; EC 2.4.1.17]
* 123846334: microsomal epoxide hydrolase [K01253; EC 3.3.2.9]
* FXYD2 (123857773): sodium/potassium-transporting ATPase subunit gamma (FXYD domain-containing ion transport regulator 2) [K01538]
* ATP1B1 (123846263): sodium/potassium-transporting ATPase subunit beta [K01540]
* ATP1B4 (123849301): sodium/potassium-transporting ATPase subunit beta [K01540]
* ATP1B2 (123853602): sodium/potassium-transporting ATPase subunit beta [K01540]
* 123862407: sodium/potassium-transporting ATPase subunit beta [K01540]
* ATP1B3 (123863760): sodium/potassium-transporting ATPase subunit beta [K01540]
* PRKACA (123834019): protein kinase A [K04345; EC 2.7.11.11]
* PRKACB (123859456): protein kinase A [K04345; EC 2.7.11.11]
* SCTR (123839155): secretin receptor [K04588]
* CFTR (123836125): cystic fibrosis transmembrane conductance regulator [K05031; EC 5.6.1.6]
* 123839854: solute carrier organic anion transporter family, member 1B [K05043]
* ABCB1 (123835814): ATP-binding cassette, subfamily B (MDR/TAP), member 1 [K05658; EC 7.6.2.2]
* ABCB4 (123835815): ATP-binding cassette, subfamily B (MDR/TAP), member 4 [K05659; EC 7.6.2.2]
* ABCC4 (123839266): ATP-binding cassette, subfamily C (CFTR/MRP), member 4 [K05673]
* ABCG2 (123848408): ATP-binding cassette, subfamily G (WHITE), member 2 [K05681]
* ABCG5 (123852033): ATP-binding cassette, subfamily G (WHITE), member 5 (sterolin 1) [K05683]
* ABCG8 (123852032): ATP-binding cassette, subfamily G (WHITE), member 8 (sterolin 2) [K05684]
* SLC9A1 (123859905): solute carrier family 9 (sodium/hydrogen exchanger), member 1 [K05742]
* SLC2A1 (123859716): MFS transporter, SP family, solute carrier family 2 (facilitated glucose transporter), member 1 [K07299]
* ADCY1 (123835862): adenylate cyclase 1 [K08041; EC 4.6.1.1]
* ADCY2 (123834570): adenylate cyclase 2 [K08042; EC 4.6.1.1]
* ADCY3 (123850878): adenylate cyclase 3 [K08043; EC 4.6.1.1]
* ADCY4 (123861481): adenylate cyclase 4 [K08044; EC 4.6.1.1]
* ADCY5 (123863452): adenylate cyclase 5 [K08045; EC 4.6.1.1]
* ADCY6 (123843792): adenylate cyclase 6 [K08046; EC 4.6.1.1]
* ADCY7 (123840337): adenylate cyclase 7 [K08047; EC 4.6.1.1]
* ADCY8 (123860478): adenylate cyclase 8 [K08048; EC 4.6.1.1]
* ADCY9 (123840677): adenylate cyclase 9 [K08049; EC 4.6.1.1]
* 123836550: MFS transporter, OCT family, solute carrier family 22 (organic cation transporter), member 1 [K08198]
* SLC22A8 (123856353): MFS transporter, OCT family, solute carrier family 22 (organic anion transporter), member 8 [K08205]
* RXRA (123850133): retinoid X receptor alpha [K08524]
* NR1H4 (123837879): farnesoid X receptor [K08537]
* NR0B2 (123858425): nuclear receptor subfamily 0 group B member 2 [K08563]
* AQP4 (123852677): aquaporin-4 [K09866]
* SLC9A3 (123853704): solute carrier family 9 (sodium/hydrogen exchanger), member 3 [K12040]
* SLC4A4 (123848516): solute carrier family 4 (sodium bicarbonate cotransporter), member 4 [K13575]
* SLC4A2 (123835171): solute carrier family 4 (anion exchanger), member 2 [K13855]
* SCARB1 (123853150): scavenger receptor class B, member 1 [K13885]
* SLC5A1 (123852397): solute carrier family 5 (sodium/glucose cotransporter), member 1 [K14158]
* 123852434: solute carrier family 5 (sodium/glucose cotransporter), member 1 [K14158]
* SLC10A1 (123861734): solute carrier family 10 (sodium/bile acid cotransporter), member 1 [K14341]
* NCEH1 (123863618): neutral cholesterol ester hydrolase 1 [K14349; EC 3.1.1.-]
* SLC51A (123862857): organic solute transporter subunit alpha [K14360]
* CA2 (123858929): carbonic anhydrase 2 [K18245; EC 4.2.1.1]
